Organism: Oceanisphaera arctica. Proteins placed by automatic annotation (unreviewed entries).

Sub-pathway: UDP from UMP (UMPK route)
Step 1 of 1: UMP kinase (EC 2.7.4.22). Genes: pyrH (UN63_16515, A0A2P5THW9)
  UMP + ATP = UDP + ADP [RHEA:24400]

Sub-pathway: CTP from UDP
Step 2 of 2: CTP synthase (glutamine hydrolyzing) (EC 6.3.4.2). Genes: pyrG (UN63_08930, A0A2P5TM51)
  UTP + L-glutamine + ATP + H2O = CTP + L-glutamate + ADP + phosphate + 2 H(+) [RHEA:26426]
  L-glutamine + H2O = L-glutamate + NH4(+) [RHEA:15889]
  UTP + NH4(+) + ATP = CTP + ADP + phosphate + 2 H(+) [RHEA:16597]

Pathway: CTP biosynthesis via de novo pathway (pyrimidine metabolism) in Oceanisphaera arctica.
